Ergosterol biosynthesis in Hyaloscypha bicolor E

Class: Steroid metabolism. Proteins placed by automatic annotation (unreviewed entries).

Other members. Genes: K444DRAFT_618172 (A0A2J6SUA0)
